Organism: Rattus norvegicus (translated from human by orthology)

Regulation collected from pathway and interaction resources:
Phosphorylation at Ser41 by Aurkb [SIGNOR; PMID 17567953]
Phosphorylation at Ser57 by Pak1 [SIGNOR; PMID 23055517]; Aurkb [SIGNOR; PMID 17567953]
Phosphorylation at Ser138 by Aurkb [PhosphoNetworks, PhosphoSite, RLIMS-P, SIGNOR, Sparser; PMID 17567953, 26148251, 34062782]; A0A8I6A2T9 [PhosphoSite, RLIMS-P, SIGNOR, Sparser; PMID 23055517, 28007610]; Pak1 [SIGNOR; PMID 23055517]
Phosphorylation at Thr483 by Cdk1 [SIGNOR; PMID 20368358]

Target: Kif2c
Identifier: Q62909
Protein name: Kinesin-like protein KIF2C